Nucleotide metabolism

Organism: Eragrostis curvula
Source: Plant Reactome R-ECU-5655149; GO: nucleotide metabolic process (GO:0009117)

Inferred computationally, by protein orthology, from the curated rice pathway; names of forms and residue numbers follow that pathway's proteins.

Part of: Metabolism and regulation
Contains the pathways:
- PRPP biosynthesis I
- Ureide biosynthesis

Genes (sub-pathways included) (12): EJB05_02445, EJB05_04196, EJB05_05956, EJB05_06333, EJB05_18338, EJB05_18921, EJB05_19743, EJB05_25378, EJB05_29203, EJB05_41580, EJB05_53650, EJB05_53661